EMBL GEMs Cryptosporangium arvum DSM 44712: Cysteine Metabolism
Organism: Cryptosporangium arvum DSM 44712
9 reactions and 17 genes.
The model file names no subsystems; reactions are grouped by the subsystem or pathway that their identifiers have in BiGG, VMH, KEGG or MetaCyc, so a group may be only a fragment of its pathway.

- Cys-Gly + H2O → L-Cysteine + Glycine in the cytosol. Alanyl aminopeptidase (cys-gly) (EC 3.4.13.18), encoded by WP_035849182.1 or WP_084702035.1.
- L-Cysteine + H2O → Hydrogen sulfide + Ammonium + Pyruvate in the cytosol. Cysteine Desulfhydrase (EC 4.4.1.8), encoded by WP_035857154.1.
- O-Acetyl-L-serine + Hydrogen sulfide → Acetate + L-Cysteine + H+ in the cytosol. Cysteine synthase (EC 2.5.1.65), encoded by WP_035848892.1 or WP_051571565.1.
- ATP + GTP + H2O + Sulfate → Adenosine 5'-phosphosulfate + GDP + Phosphate + Diphosphate in the cytosol. Sulfate adenyltransferase (EC 2.7.7.4), encoded by WP_035857829.1 or (WP_035850895.1 and WP_051570102.1).
- Adenosine 5'-phosphosulfate + ATP → ADP + H+ + 3'-Phosphoadenylyl sulfate in the cytosol. Adenylyl-sulfate kinase (EC 2.7.1.25), encoded by WP_084701214.1 or WP_084701234.1 or (WP_035850895.1 and WP_051570102.1).
- 3'-Phosphoadenylyl sulfate + Reduced thioredoxin → 2 H+ + Adenosine 3',5'-bisphosphate + Sulfite + Oxidized thioredoxin in the cytosol. Phosphoadenylyl-sulfate reductase (thioredoxin) (EC 1.8.4.8), encoded by WP_035856941.1 or WP_035857218.1 or WP_084699853.1.
- H2O + Adenosine 3',5'-bisphosphate → AMP + Phosphate in the cytosol. 3',5'-bisphosphate nucleotidase (EC 3.1.3.7), encoded by WP_035853107.1 or WP_035860683.1.
- Acetyl-CoA + L-Serine ⇌ O-Acetyl-L-serine + CoA in the cytosol. Serine O-acetyltransferase (EC 2.3.1.30), encoded by WP_051571166.1.
- O-Acetyl-L-serine + Thiosulfate → Acetate + S-Sulfo-L-cysteine in the cytosol. O-acetyl-L-serine sulfhydrylase (EC 2.5.1.47), encoded by WP_035861609.1.